L-arginine biosynthesis in Haloferax prahovense DSM 18310

Class: Amino-acid biosynthesis. Proteins placed by automatic annotation (unreviewed entries).

Sub-pathway: carbamoyl phosphate from bicarbonate
Step 1 of 1: carbamoyl-phosphate synthase (glutamine-hydrolyzing) (EC 6.3.5.5). Genes: carA (C457_13714, M0G6B7)
  hydrogencarbonate + L-glutamine + 2 ATP + H2O = carbamoyl phosphate + L-glutamate + 2 ADP + phosphate + 2 H(+) [RHEA:18633]
  L-glutamine + H2O = L-glutamate + NH4(+) [RHEA:15889]
Step 1 of 1: carbamoyl-phosphate synthase (glutamine-hydrolyzing) (EC 6.3.5.5); carbamoyl-phosphate synthase (ammonia) (EC 6.3.4.16). Genes: carB (C457_14523, M0G6C5)
  hydrogencarbonate + L-glutamine + 2 ATP + H2O = carbamoyl phosphate + L-glutamate + 2 ADP + phosphate + 2 H(+) [RHEA:18633]
  hydrogencarbonate + NH4(+) + 2 ATP = carbamoyl phosphate + 2 ADP + phosphate + 2 H(+) [RHEA:18029]

Sub-pathway: L-arginine from L-ornithine and carbamoyl phosphate
Step 2 of 3: argininosuccinate synthase (EC 6.3.4.5). Genes: argG (C457_00660, M0GQ98)
  L-citrulline + L-aspartate + ATP = 2-(N(omega)-L-arginino)succinate + AMP + diphosphate + H(+) [RHEA:10932]
Step 3 of 3: argininosuccinate lyase (EC 4.3.2.1). Genes: argH (C457_00655, M0GQG0)
  2-(N(omega)-L-arginino)succinate = fumarate + L-arginine [RHEA:24020]

Not placed at a step:
Member: [amino-group carrier protein]-6-phospho-L-2-aminoadipate reductase (EC 1.2.1.103); [amino-group carrier protein]-5-phospho-L-glutamate reductase (EC 1.2.1.106). Genes: argC (C457_00640, M0GS75)
  [amino-group carrier protein]-C-terminal-N-(1-carboxy-5-oxopentan-1-yl)-L-glutamine + phosphate + NADP(+) = [amino-group carrier protein]-C-terminal-N-(1-carboxy-5-phosphooxy-5-oxopentan-1-yl)-L-glutamine + NADPH + H(+) [RHEA:41948]
  [amino-group carrier protein]-C-terminal-gamma-(L-glutamyl-5-semialdehyde)-L-glutamate + phosphate + NADP(+) = [amino-group carrier protein]-C-terminal-gamma-(5-phospho-L-glutamyl)-L-glutamate + NADPH + H(+) [RHEA:52668]
Member: [amino group carrier protein]-gamma-(L-lysyl)-L-glutamate aminotransferase (EC 2.6.1.118); [amino-group carrier protein]-gamma-(L-ornithyl)-L-glutamate aminotransferase (EC 2.6.1.124). Genes: lysJ (C457_00630, M0GQF5)
  [amino-group carrier protein]-C-terminal-gamma-(L-lysyl)-L-glutamate + 2-oxoglutarate = [amino-group carrier protein]-C-terminal-N-(1-carboxy-5-oxopentan-1-yl)-L-glutamine + L-glutamate [RHEA:41952]
  [amino-group carrier protein]-C-terminal-gamma-(L-ornithyl)-L-glutamate + 2-oxoglutarate = [amino-group carrier protein]-C-terminal-gamma-(L-glutamyl-5-semialdehyde)-L-glutamate + L-glutamate [RHEA:52672]
Member: [amino group carrier protein]-lysine hydrolase (EC 3.5.1.130); [amino group carrier protein]-ornithine hydrolase (EC 3.5.1.132). Genes: lysK (C457_00625, M0GND4)
  [amino-group carrier protein]-C-terminal-gamma-(L-lysyl)-L-glutamate + H2O = [amino-group carrier protein]-C-terminal-L-glutamate + L-lysine [RHEA:48684]
  [amino-group carrier protein]-C-terminal-gamma-(L-ornithyl)-L-glutamate + H2O = [amino-group carrier protein]-C-terminal-L-glutamate + L-ornithine [RHEA:52676]
Member: [amino-group carrier protein]-L-glutamate 6-kinase (EC 2.7.2.19); [amino-group carrier protein]-L-2-aminoadipate 6-kinase (EC 2.7.2.17). Genes: lysZ (C457_00635, M0GQ94)
  [amino-group carrier protein]-C-terminal-gamma-(L-glutamyl)-L-glutamate + ATP = [amino-group carrier protein]-C-terminal-gamma-(5-phospho-L-glutamyl)-L-glutamate + ADP [RHEA:52632]
  [amino-group carrier protein]-C-terminal-N-(1,4-dicarboxybutan-1-yl)-L-glutamine + ATP = [amino-group carrier protein]-C-terminal-N-(1-carboxy-5-phosphooxy-5-oxopentan-1-yl)-L-glutamine + ADP [RHEA:41944]
